2697503.3 (emmamglass/ProbioticsAndWomensHealth): Citrate cycle (TCA cycle)
Organism: Virgibacillus doumboii
13 reactions and 24 genes.
The model file names no subsystems; reactions are grouped by the subsystem or pathway that their identifiers have in BiGG, VMH, KEGG or MetaCyc, so a group may be only a fragment of its pathway.
The model names genes by KEGG entries, such as mag:amb0957. These are probably homologs, not this organism's own genes.

1. Complex_II, EC 1.3.5.1
   Q + Succinate ⇌ Fumarate + QH2  (cytosol)
   Genes: mag:amb0957 or ssk:SSUD12_2111 or lao:AOX59_06230 or vir:X953_08980 or vil:CFK37_13195 or vim:GWK91_02800 or caba:SBC2_75270 or bcr:BCAH187_A0764 or bng:EH206_14275 or amt:Amet_3863

2. Fumarate Hydratase, EC 4.2.1.2
   L-Malate ⇌ H2O + Fumarate  (cytosol)
   Genes: vhl:BME96_04205

3. Succinate Thiokinase, EC 6.2.1.5
   ATP + CoA + Succinate ⇌ ADP + Phosphate + Succinyl-CoA  (cytosol)
   Genes: vir:X953_12010 or vhl:BME96_10830

4. 2-oxoacid dehydrogenase family protein, EC 2.3.1.61
   Succinyl-CoA + Dihydrolipoamide-E ⇌ S-Succinyldihydrolipoamide-E + CoA  (cytosol)
   Genes: vil:CFK37_01240

5. 2-oxoglutarate dehydrogenase E1 component, putative / oxoglutarate decarboxylase, putative / alpha-ketoglutaric dehydrogenase, putative, EC 1.2.4.2
   3-Carboxy-1-hydroxypropyl-ThPP + Enzyme N6-(lipoyl)lysine ⇌ S-Succinyldihydrolipoamide-E + TPP  (cytosol)
   Genes: vil:CFK37_01245

6. 2-Oxoglutarate Dehydrogenase E1 Component, Putative / Oxoglutarate Decarboxylase, Putative / Alpha-Ketoglutaric Dehydrogenase, Putative, EC 1.2.4.2
   2-Oxoglutarate + TPP + H+ → 3-Carboxy-1-hydroxypropyl-ThPP + CO2  (cytosol)
   Genes: vil:CFK37_01245

7. Malate Dehydrogenase (Nad), EC 1.1.1.299, 1.1.1.37
   L-Malate + NAD ⇌ NADH + Oxaloacetate + H+  (cytosol)
   Genes: vir:X953_08735

8. Citrate Synthase, EC 2.3.3.1, 2.3.3.16, 2.3.3.3
   H2O + Acetyl-CoA + Oxaloacetate → CoA + H+ + Citrate  (cytosol)
   Genes: vil:CFK37_12955 or vne:CFK40_11405

9. Aconitate Hydratase, EC 4.2.1.3, 4.2.1.4
   Citrate ⇌ H2O + cis-Aconitate  (cytosol)
   Genes: lao:AOX59_04200 or hyf:DTO96_101282 or lao:AOX59_00950 or lao:AOX59_12105

10. Aconitate Hydratase, Cytoplasmic, Putative / Citrate Hydro-Lyase/Aconitase, Putative, EC 4.2.1.3
   cis-Aconitate + H2O ⇌ Isocitrate  (cytosol)
   Genes: lao:AOX59_04200 or hyf:DTO96_101282 or lao:AOX59_00950 or lao:AOX59_12105

11. Isocitrate:Nadp+ Oxidoreductase, EC 1.1.1.42
   NADP + Isocitrate ⇌ NADPH + H+ + Oxalosuccinate  (cytosol)
   Genes: vir:X953_08730

12. IDH (ambiguous), EC 1.1.1.42, 4.1.1.-
   Oxalosuccinate + H+ → CO2 + 2-Oxoglutarate  (cytosol)
   Genes: vir:X953_08730

13. Pyruvic Carboxylase, EC 6.4.1.1
   ATP + Pyruvate + H2CO3 → ADP + Phosphate + Oxaloacetate + H+  (cytosol)
   Genes: vne:CFK40_13125

Genes: mag:amb0957, ssk:SSUD12_2111, lao:AOX59_06230, vir:X953_08980, vil:CFK37_13195, vim:GWK91_02800, caba:SBC2_75270, bcr:BCAH187_A0764, bng:EH206_14275, amt:Amet_3863, vir:X953_12010, vhl:BME96_10830, lao:AOX59_04200, hyf:DTO96_101282, lao:AOX59_00950, lao:AOX59_12105, vil:CFK37_01245, vil:CFK37_12955, vne:CFK40_11405, vir:X953_08735, vne:CFK40_13125, vil:CFK37_01240, vhl:BME96_04205, vir:X953_08730